Carbohydrate-active enzymes of one genome, by CAZy family (locus or protein name [GenBank protein]).
Glycoside Hydrolases (GH) in 52 proteins; GlycosylTransferases (GT) in 34 proteins; Polysaccharide Lyases (PL) in 3 proteins; Carbohydrate Esterases (CE) in 3 proteins; Carbohydrate-Binding Modules (CBM) in 14 proteins

GH1
  BA891_04670 [ANQ16545.1]
  BA891_17215 [ANQ18931.1]
  BA891_21010 [ANQ19643.1]
  BA891_17205 [ANQ18929.1]
GH2
  BA891_06875 [ANQ16953.1]
  BA891_15460 [ANQ20068.1]
GH3
  BA891_06820 [ANQ16942.1]
  BA891_22125 [ANQ19856.1]
  BA891_02565 [ANQ16181.1]
  BA891_20940 [ANQ19629.1]
GH4
  BA891_17050 [ANQ18900.1]
GH9
  BA891_11980 [ANQ17913.1]
GH13
  BA891_03485 [ANQ16349.1]
  BA891_23170 [ANQ20052.1]
  BA891_00040 [ANQ15716.1]
  BA891_22135 [ANQ19858.1]
  BA891_15190 [ANQ18563.1]
GH16
  BA891_20955 [ANQ19632.1]
GH18+CBM5
  BA891_15975 [ANQ18707.1]
GH19
  BA891_20275 [ANQ19509.1]
GH20
  BA891_07190 [ANQ17012.1]
  BA891_11990 [ANQ17915.1]
GH23
  BA891_03255 [ANQ16305.1]
  BA891_12735 [ANQ18045.1]
  BA891_22485 [ANQ20137.1]
  BA891_02590 [ANQ16186.1]
  BA891_02615 [ANQ16191.1]
GH23+CBM50+CBM50+CBM50
  BA891_11140 [ANQ17756.1]
GH29
  BA891_10555 [ANQ18534.1]
GH32
  BA891_06215 [ANQ16835.1]
  BA891_15405 [ANQ18603.1]
GH36
  BA891_20470 [ANQ19545.1]
  BA891_05675 [ANQ16731.1]
GH43
  BA891_15575 [ANQ18632.1]
GH68
  BA891_15410 [ANQ18604.1]
GH73
  BA891_03905 [ANQ16406.1]
GH77
  BA891_23185 [ANQ20055.1]
GH88
  BA891_15440 [ANQ18609.1]
GH94
  BA891_11995 [ANQ17916.1]
GH102
  BA891_11490 [ANQ17823.1]
GH103
  BA891_04310 [ANQ16483.1]
GH112
  BA891_15435 [ANQ18608.1]
GH149
  BA891_20965 [ANQ19634.1]
GH154
  BA891_15495 [ANQ18618.1]
GHnc
  BA891_12240 [ANQ18548.1]
  BA891_09700 [ANQ17487.1]
  BA891_03520 [ANQ16355.1]
GT1
  BA891_01710 [ANQ16017.1]
GT2
  BA891_09565 [ANQ17461.1]
  BA891_06985 [ANQ16974.1]
  BA891_12605 [ANQ18021.1]
  BA891_01100 [ANQ18447.1]
  BA891_00950 [ANQ15874.1]
  BA891_01095 [ANQ15902.1]
GT4
  BA891_00945 [ANQ15873.1]
  BA891_01150 [ANQ15911.1]
  BA891_22590 [ANQ19942.1]
  BA891_07030 [ANQ16983.1]
  BA891_01165 [ANQ15914.1]
  BA891_00970 [ANQ15878.1]
  BA891_22605 [ANQ19945.1]
  BA891_01075 [ANQ15898.1]
  BA891_06990 [ANQ16975.1]
  BA891_07025 [ANQ16982.1]
  BA891_07020 [ANQ16981.1]
  BA891_01170 [ANQ15915.1]
GT5
  BA891_05060 [ANQ16620.1]
GT9
  BA891_00955 [ANQ15875.1]
  BA891_01000 [ANQ15884.1]
GT19
  BA891_11185 [ANQ17765.1]
GT28
  BA891_02180 [ANQ16107.1]
GT30
  BA891_00995 [ANQ15883.1]
GT35
  BA891_23190 [ANQ20056.1]
GT51
  BA891_12060 [ANQ17929.1]
  BA891_23175 [ANQ20053.1]
  BA891_17995 [ANQ19077.1]
  BA891_13490 [ANQ18158.1]
GT119
  BA891_02175 [ANQ16106.1]
  BA891_03525 [ANQ16356.1]
GT121
  BA891_07010 [ANQ16979.1]
GTnc
  BA891_07000 [ANQ16977.1]
PL8
  BA891_15430 [ANQ18607.1]
PL8+CBM96
  BA891_10495 [ANQ18533.1]
PL8+CBMnc
  BA891_06955 [ANQ16969.1]
CE4
  BA891_08765 [ANQ17314.1]
CE9
  BA891_04085 [ANQ16441.1]
CE11
  BA891_02205 [ANQ16111.1]
CBM5+GH18+CBM5
  BA891_20125 [ANQ19480.1]
CBM34+GH13
  BA891_09835 [ANQ17512.1]
CBM41+CBM48+GH13
  BA891_15185 [ANQ18562.1]
CBM48+GH13
  BA891_15210 [ANQ18567.1]
  BA891_23180 [ANQ20054.1]
CBM50
  BA891_12370 [ANQ17976.1]
  BA891_14950 [ANQ18392.1]
CBM50+CBM50+CBM50
  BA891_13780 [ANQ18214.1]
CBM69
  BA891_15195 [ANQ18564.1]

Name of this entry: Vibrio natriegens CCUG 16371.